A KEGG organism pathway
Organism: Rhodococcus opacus PD630 (Prokaryotes > Bacteria > Actinomycetota > Rhodococcus)
Genes are placed on KEGG's reference pathway by orthology. The organism may not use every step.

Interactions and regulation (reference wiring, genes placed by orthology):
  Key: -> activation, -| inhibition, => induced expression, =| repressed expression, --- binding, -+- dissociation, ..> indirect effect, -/- lost interaction, ... state change.
  Pd630_LPD03406 [ptsI]/Pd630_LPD05686 [ptsI] -> Pd630_LPD03402 [ptsH]/Pd630_LPD05687 [ptsH] (phosphorylation)
  Pd630_LPD03402 [ptsH]/Pd630_LPD05687 [ptsH] -> Pd630_LPD05690 [crr]; Pd630_LPD05688 [nagE] (phosphorylation)
  Pd630_LPD05690 [crr] is linked to D-Glucose 6-phosphate (relation type not given)
  Pd630_LPD05688 [nagE] is linked to N-Acetyl-D-glucosamine 6-phosphate (relation type not given)
  Pd630_LPD05690 [crr] is linked to Maltose 6'-phosphate/D-Glucose 6-phosphate (relation type not given)
  Pd630_LPD05690 [crr] is linked to Arbutin 6-phosphate/Salicin 6-phosphate/6-Phospho-beta-D-glucosyl-(1,4)-D-glucose (relation type not given)
  Pd630_LPD05690 [crr] is linked to N-Acetylmuramic acid 6-phosphate (relation type not given)
  Pd630_LPD05690 [crr] is linked to alpha,alpha'-Trehalose 6-phosphate (relation type not given)
  Pd630_LPD03402 [ptsH]/Pd630_LPD05687 [ptsH] -> Pd630_LPD03403 [fruA] (phosphorylation)
  D-Glucose is linked to Pd630_LPD05690 [crr] (relation type not given)
  Pd630_LPD03404 [fruK] is linked to beta-D-Fructose 1,6-bisphosphate (relation type not given)
  N-Acetyl-D-glucosamine is linked to Pd630_LPD05688 [nagE] (relation type not given)
  Maltose/D-Glucose is linked to Pd630_LPD05690 [crr] (relation type not given)
  Arbutin/Salicin/Cellobiose is linked to Pd630_LPD05690 [crr] (relation type not given)
  alpha,alpha-Trehalose is linked to Pd630_LPD05690 [crr] (relation type not given)
  N-Acetylmuramate is linked to Pd630_LPD05690 [crr] (relation type not given)

Genes:
  Pd630_LPD03406: Phosphoenolpyruvate-protein phosphotransferase [K08483; EC 2.7.3.9]
  Pd630_LPD05686: Phosphoenolpyruvate-protein phosphotransferase [K08483; EC 2.7.3.9]
  Pd630_LPD03402: Phosphocarrier protein HPr [K02784]
  Pd630_LPD05687: Phosphocarrier protein HPr [K02784]
  Pd630_LPD05690: Glucose-specific phosphotransferase enzyme IIA component [K02777; EC 2.7.1.-]
  Pd630_LPD05688: Putative PTS system glucosamine-specific EIICBA component [K02804; EC 2.7.1.193]
  Pd630_LPD03403: PTS system fructose-specific EIIABC component [K02770; EC 2.7.1.202]
  Pd630_LPD03404: Tagatose-6-phosphate kinase [K00882; EC 2.7.1.56]

Name of this pathway: Phosphotransferase system (PTS) - Rhodococcus opacus PD630
KEGG pathway roa02060
Class: Environmental Information Processing > Membrane transport
